Thyroid hormone biosynthesis in Dissostichus mawsoni

Class: Hormone biosynthesis. Proteins placed by automatic annotation (unreviewed entries).

Member: NAD(P)H oxidase (H2O2-forming) (EC 1.6.3.1). Genes: F7725_023014 (A0A7J5Z1N2)
  NADH + O2 + H(+) = H2O2 + NAD(+) [RHEA:11264]
  NADPH + O2 + H(+) = H2O2 + NADP(+) [RHEA:11260]
